AGORA2 Gracilibacillus timonensis CSUR P2481: NAD metabolism
Organism: Gracilibacillus timonensis CSUR P2481
13 reactions and 12 genes.
Reactions are grouped by the subsystem they have in other AGORA2 strains.

- ATP + NAD+ -> ADP + H+ + NADP+ in the cytoplasm. NAD Kinase (EC 2.7.1.23), encoded by BN6556_RS19115 or BN6556_RS03230.
- dTTP + NAD+ -> dTDP + H+ + NADP+ in the cytoplasm. NAD kinase (dTTP) (EC 2.7.1.23), encoded by BN6556_RS03230 or BN6556_RS19115.
- ATP + H+ + NMN -> NAD+ + Diphosphate in the cytoplasm. nicotinamide-nucleotide adenylyltransferase (EC 2.7.7.1, 2.7.7.18), encoded by BN6556_RS18055.
- phosphate + N-Ribosylnicotinamide <-> H+ + Nicotinamide + alpha-D-Ribose 1-phosphate in the cytoplasm. Purine-Nucleoside Phosphorylase (EC 2.4.2.-, 2.4.2.1), encoded by BN6556_RS14010 or BN6556_RS14290 or BN6556_RS14290.
- H2O + Nicotinamide -> Nicotinate + Ammonium in the cytoplasm. nicotinamidase (EC 3.5.1.19), encoded by BN6556_RS19565 or BN6556_RS04580.
- ATP + H2O + Nicotinate + 5-Phospho-alpha-D-ribose 1-diphosphate -> ADP + Nicotinate D-ribonucleotide + phosphate + Diphosphate in the cytoplasm. nicotinic acid mononucleotide pyrophosphorylase (EC 6.3.4.21), encoded by BN6556_RS04575.
- ATP + H+ + Nicotinate D-ribonucleotide -> Deamino-NAD+ + Diphosphate in the cytoplasm. Nicotinate-Nucleotide Adenylyltransferase (EC 2.7.7.1, 2.7.7.18), encoded by BN6556_RS18055.
- ATP + Deamino-NAD+ + Ammonium -> AMP + H+ + NAD+ + Diphosphate in the cytoplasm. NAD synthase (nh3) (EC 6.3.1.5, 6.3.5.1), encoded by BN6556_RS04570.
- 5,6-Dimethylbenzimidazole + Nicotinate D-ribonucleotide -> N1-(5-Phospho-alpha-D-ribosyl)-5,6-dimethylbenzimidazole + H+ + Nicotinate in the cytoplasm. Nicotinate-nucleotide dimethylbenzimidazole phosphoribosyltransferase (EC 2.4.2.21), no gene assigned.
- H+ + Nicotinate + 5-Phospho-alpha-D-ribose 1-diphosphate -> Nicotinate D-ribonucleotide + Diphosphate in the cytoplasm. NAPRTase (EC 2.4.2.11), encoded by BN6556_RS04575.
- H2O + Nicotinate D-ribonucleotide -> Nicotinate D-ribonucleoside + phosphate in the cytoplasm. Nicotinate D-Ribonucleotide Phosphohydrolase (EC 3.1.3.-, 3.1.3.5), encoded by BN6556_RS01175 or BN6556_RS00685.
- H+ + Nicotinate + alpha-D-Ribose 1-phosphate <-> Nicotinate D-ribonucleoside + phosphate in the cytoplasm. nucleotide phosphatase (EC 2.4.2.1), encoded by BN6556_RS14010 or BN6556_RS14290.
- H2O + NMN <-> Ammonium + Nicotinate D-ribonucleotide in the cytoplasm. Nicotinamide-D-Ribonucleotide Amidohydrolase (EC 3.5.1.42), encoded by BN6556_RS17065.